guanosine ribonucleotides de novo biosynthesis

Organism: Oryza barthii
Source: ObarthiiCyc enzyme list, placed on PMN pathways by enzyme name (computationally predicted pathway/genome database)

Reactions in order:
1. IMP + H2O + NAD+ <=> XMP + NADH + H+ (EC 1.1.1.205; IMP-DEHYDROG-RXN)
   enzyme: inosine 5'-monophosphate dehydrogenase, encoded by OBART02G37390, OBART03G36230
2. XMP + H2O + L-glutamine + ATP => 2 H+ + L-glutamate + GMP + diphosphate + AMP (EC 6.3.5.2; GMP-SYN-GLUT-RXN)
   enzyme: xanthosine-5'-phosphate:L-glutamine amido-ligase (AMP-forming), encoded by OBART08G10650
3. ATP + GMP <=> ADP + GDP (EC 2.7.4.8; GUANYL-KIN-RXN)
   enzyme: guanylate kinase, encoded by OBART03G15410, OBART12G13750
4. ATP + GDP => ADP + GTP (EC 2.7.4.6; GDPKIN-RXN)
   no enzyme is linked to this step in the database

Genes (5): OBART02G37390, OBART03G36230, OBART08G10650, OBART03G15410, OBART12G13750

Identifier: PWY-7221
Pathway class: Purine Riboucleotide De Novo Biosynthesis
Part of: superpathway of purine nucleotides de novo biosynthesis I; superpathway of guanosine nucleotides de novo biosynthesis I
Linked pathways: IMP -> Inosine-5'-phosphate Biosynthesis; GDP -> guanosine deoxyribonucleotides de novo biosynthesis I; GTP -> guanosine deoxyribonucleotides de novo biosynthesis II
Evidence in the reference record: experimental

Summary (from the reference record of this pathway):
The first purine nucleotide that is synthesized de novo is IMP. IMP is converted to XMP by the enzyme inosine 5'-monophosphate dehydrogenase, and the latter is converted to the first guanosine nucleotide, GMP, by the action of GMP synthetase, an enzyme that can use either glutamine or ammonia as substrate. GMP is phosphorylated to GDP and subsequently to GTP by the enzymes guanylate kinase and nucleoside diphosphate kinase, respectively. In bacterial systems genetic studies indicate that the majority of de novo purine biosynthetic genes are unlinked but may act as a single unit of regulation controlled by the `purR' repressor protein [PMID 2404765].
